Organism: Homo sapiens
Evidence: text mining, prediction, high-throughput screens or automatic expansion of pathway diagrams; not curated as such by hand

Text-mined or predicted regulation:
1. Transcription factors without a cited paper, each regulates transcription of [this gene product]: CEBPA, CTCF, EGR1, ESR1, FOXA1, GATA3, HNF4A, PRDM14, STAT1 [PAZAR, DoRothEA confidence D]; FOXJ2 [ReMap, DoRothEA confidence D]

Target: TEKT1
Identifier: Q969V4
Protein name: Tektin-1